L-leucine biosynthesis in Methanosarcina acetivorans C2A

Class: Amino-acid biosynthesis. Proteins placed by automatic annotation (unreviewed entries).

Sub-pathway: L-leucine from 3-methyl-2-oxobutanoate
Step 4 of 4: branched-chain-amino-acid transaminase (EC 2.6.1.42). Genes: ilvE (MA_4349, Q8TI08)
  L-leucine + 2-oxoglutarate = 4-methyl-2-oxopentanoate + L-glutamate [RHEA:18321]
  L-isoleucine + 2-oxoglutarate = (S)-3-methyl-2-oxopentanoate + L-glutamate [RHEA:24801]
  L-valine + 2-oxoglutarate = 3-methyl-2-oxobutanoate + L-glutamate [RHEA:24813]
